Peptidoglycan biosynthesis in Paraburkholderia phymatum STM815

Class: Cell wall biogenesis. Proteins placed by automatic annotation (unreviewed entries).

Member: glutamate racemase (EC 5.1.1.3). Genes: murI (Bphy_1943, B2JD66)
  L-glutamate = D-glutamate [RHEA:12813]
Member: UDP-N-acetylmuramoyl-L-alanyl-D-glutamate--2,6-diaminopimelate ligase (EC 6.3.2.13). Genes: murE (Bphy_2678, B2JHG5)
  UDP-N-acetyl-alpha-D-muramoyl-L-alanyl-D-glutamate + meso-2,6-diaminopimelate + ATP = UDP-N-acetyl-alpha-D-muramoyl-L-alanyl-gamma-D-glutamyl-meso-2,6-diaminopimelate + ADP + phosphate + H(+) [RHEA:23676]
Member: peptidoglycan glycosyltransferase (EC 2.4.99.28). Genes: Bphy_0941 (B2JG48), ftsW (Bphy_2674, B2JHG1), Bphy_1268 (B2JHV9), Bphy_2799 (B2JI25), mrdB (Bphy_0048, B2JJV6), Bphy_3596 (B2JM45), Bphy_3899 (B2JNS6)
  [GlcNAc-(1->4)-Mur2Ac(oyl-L-Ala-gamma-D-Glu-L-Lys-D-Ala-D-Ala)](n)-di-trans,octa-cis-undecaprenyl diphosphate + beta-D-GlcNAc-(1->4)-Mur2Ac(oyl-L-Ala-gamma-D-Glu-L-Lys-D-Ala-D-Ala)-di-trans,octa-cis-undecaprenyl diphosphate = [GlcNAc-(1->4)-Mur2Ac(oyl-L-Ala-gamma-D-Glu-L-Lys-D-Ala-D-Ala)](n+1)-di-trans,octa-cis-undecaprenyl diphosphate + di-trans,octa-cis-undecaprenyl diphosphate + H(+) [RHEA:23708]
Member: UDP-N-acetylmuramoyl-tripeptide--D-alanyl-D-alanine ligase (EC 6.3.2.10). Genes: murF (Bphy_2677, B2JHG4)
  D-alanyl-D-alanine + UDP-N-acetyl-alpha-D-muramoyl-L-alanyl-gamma-D-glutamyl-meso-2,6-diaminopimelate + ATP = UDP-N-acetyl-alpha-D-muramoyl-L-alanyl-gamma-D-glutamyl-meso-2,6-diaminopimeloyl-D-alanyl-D-alanine + ADP + phosphate + H(+) [RHEA:28374]
Other members. Genes: Bphy_0212 (B2JC41), murJ (Bphy_0532, B2JDU8), ftsI (Bphy_2679, B2JHG6), mrdA (Bphy_0049, B2JJV7), ftsI (Bphy_3824, B2JNA7)
